# Valine, leucine and isoleucine degradation - Paenibacillus nitricinens
KEGG pathway pnj00280
Organism: Paenibacillus nitricinens (Prokaryotes > Bacteria > Bacilli > Paenibacillus)
Projected from a reference pathway through KEGG orthologs, so not all of it need apply to this organism.
Only part of this genome's gene assignments is listed here.
Class: Metabolism > Amino acid metabolism

Reactions
4-Methyl-2-oxopentanoate + Thiamin diphosphate => 3-Methyl-1-hydroxybutyl-ThPP. 4-Methyl-2-oxopentanoate + Thiamin diphosphate <=> 3-Methyl-1-hydroxybutyl-ThPP + CO2 (R07601, EC 1.2.4.4). Catalysed by 2-oxoisovalerate dehydrogenase E1 component subunit alpha: ACN6KS_21060.
3-Methyl-1-hydroxybutyl-ThPP + Enzyme N6-(lipoyl)lysine <=> [Dihydrolipoyllysine-residue (2-methylpropanoyl)transferase] S-(3-methylbutanoyl)dihydrolipoyllysine + Thiamin diphosphate (R07602, EC 1.2.4.4). Catalysed by 2-oxoisovalerate dehydrogenase E1 component subunit alpha: ACN6KS_21060.
3-Methyl-2-oxobutanoic acid + Thiamin diphosphate => 2-Methyl-1-hydroxypropyl-ThPP. 3-Methyl-2-oxobutanoic acid + Thiamin diphosphate <=> 2-Methyl-1-hydroxypropyl-ThPP + CO2 (R07599, EC 1.2.4.4). Catalysed by 2-oxoisovalerate dehydrogenase E1 component subunit alpha: ACN6KS_21060.
2-Methyl-1-hydroxypropyl-ThPP + Enzyme N6-(lipoyl)lysine <=> [Dihydrolipoyllysine-residue (2-methylpropanoyl)transferase] S-(2-methylpropanoyl)dihydrolipoyllysine + Thiamin diphosphate (R07600, EC 1.2.4.4). Catalysed by 2-oxoisovalerate dehydrogenase E1 component subunit alpha: ACN6KS_21060.
(S)-3-Methyl-2-oxopentanoic acid + Thiamin diphosphate => 2-Methyl-1-hydroxybutyl-ThPP. (S)-3-Methyl-2-oxopentanoic acid + Thiamin diphosphate <=> 2-Methyl-1-hydroxybutyl-ThPP + CO2 (R07603, EC 1.2.4.4). Catalysed by 2-oxoisovalerate dehydrogenase E1 component subunit alpha: ACN6KS_21060.
Enzyme N6-(lipoyl)lysine + 2-Methyl-1-hydroxybutyl-ThPP => [Dihydrolipoyllysine-residue (2-methylpropanoyl)transferase] S-(2-methylbutanoyl)dihydrolipoyllysine + Thiamin diphosphate. 2-Methyl-1-hydroxybutyl-ThPP + Enzyme N6-(lipoyl)lysine <=> [Dihydrolipoyllysine-residue (2-methylpropanoyl)transferase] S-(2-methylbutanoyl)dihydrolipoyllysine + Thiamin diphosphate (R07604, EC 1.2.4.4). Catalysed by 2-oxoisovalerate dehydrogenase E1 component subunit alpha: ACN6KS_21060.
